Organism: Streptomyces tateyamensis. Proteins placed by automatic annotation (unreviewed entries).

Member: 3-hydroxyacyl-CoA dehydrogenase (EC 1.1.1.35). Genes: C7C46_24665 (A0A2V4N0M1), C7C46_26575 (A0A2V4NJB9)
  a (3S)-3-hydroxyacyl-CoA + NAD(+) = a 3-oxoacyl-CoA + NADH + H(+) [RHEA:22432]

Pathway: fatty acid beta-oxidation (lipid metabolism) in Streptomyces tateyamensis.
